Organism: Thermoproteus uzoniensis 768-20. Proteins placed by automatic annotation (unreviewed entries).

Sub-pathway: AMP from IMP
Step 1 of 2: adenylosuccinate synthase (EC 6.3.4.4). Genes: purA (TUZN_0176, F2L1K6)
  IMP + L-aspartate + GTP = N(6)-(1,2-dicarboxyethyl)-AMP + GDP + phosphate + 2 H(+) [RHEA:15753]
Step 2 of 2: adenylosuccinate lyase (EC 4.3.2.2). Genes: TUZN_0173 (F2L1K3)
  N(6)-(1,2-dicarboxyethyl)-AMP = fumarate + AMP [RHEA:16853]
  (2S)-2-[5-amino-1-(5-phospho-beta-D-ribosyl)imidazole-4-carboxamido]succinate = 5-amino-1-(5-phospho-beta-D-ribosyl)imidazole-4-carboxamide + fumarate [RHEA:23920]

Pathway: AMP biosynthesis via de novo pathway (purine metabolism) in Thermoproteus uzoniensis 768-20.
